Pyrimidine metabolism in Companilactobacillus nantensis
Subsystem of Lactobacillus nantensis DSM 16982 (Tjmoutinho/Lactobacillus), a genome-scale metabolic model of Companilactobacillus nantensis. It holds 46 reactions and 33 genes.
The model file names no subsystems; reactions are grouped by the subsystem or pathway that their identifiers have in BiGG, VMH, KEGG or MetaCyc, so a group may be only a fragment of its pathway.

reaction | equation | compartment | EC | gene rule | PMID
ATP:CMP phosphotransferase | ATP + CMP + H+ ⇌ ADP + CDP | cytosol | 2.7.4.14, 2.7.4.25 | 1423774_._3_._peg_._1073 | -
2'-Deoxycytidine diphosphate:oxidized-thioredoxin 2'-oxidoreductase | CDP + trdrd → H2O + dCDP + trdox | cytosol | 1.17.4.1 | 1423774_._3_._peg_._2705 and 1423774_._3_._peg_._2706 and 1423774_._3_._peg_._2707 | -
ATP:dCMP phosphotransferase | ATP + H+ + dCMP ⇌ ADP + dCDP | cytosol | 2.7.4.14, 2.7.4.25 | 1423774_._3_._peg_._1073 | -
dCTP:cytidine 5'-phosphotransferase | dCTP + Cytidine ⇌ CMP + H+ + dCDP | cytosol | 2.7.1.48 | 1423774_._3_._peg_._1446 | -
dCTP:uridine 5'-phosphotransferase | Uridine + dCTP ⇌ H+ + UMP + dCDP | cytosol | 2.7.1.48 | 1423774_._3_._peg_._1446 | -
dATP:uridine 5'-phosphotransferase | dATP + Uridine ⇌ H+ + UMP + dADP | cytosol | 2.7.1.48 | 1423774_._3_._peg_._1446 | -
dTTP:uridine 5'-phosphotransferase | Uridine + TTP ⇌ H+ + UMP + dTDP | cytosol | 2.7.1.48 | 1423774_._3_._peg_._1446 | -
UTP:uridine 5'-phosphotransferase | UTP + Uridine ⇌ UDP + H+ + UMP | cytosol | 2.7.1.48 | 1423774_._3_._peg_._1446 | -
dGTP:uridine 5'-phosphotransferase | dGTP + Uridine ⇌ H+ + UMP + dGDP | cytosol | 2.7.1.48 | 1423774_._3_._peg_._1446 | -
GTP:uridine 5'-phosphotransferase | GTP + Uridine ⇌ GDP + H+ + UMP | cytosol | 2.7.1.48 | 1423774_._3_._peg_._1446 | -
ATP:UMP phosphotransferase | ATP + H+ + UMP ⇌ ADP + UDP | cytosol | 2.7.4.14, 2.7.4.22, 2.7.4.4 | 1423774_._3_._peg_._1993 or (1423774_._3_._peg_._2183 or 1423774_._3_._peg_._2701) | -
ATP:uridine 5'-phosphotransferase | ATP + Uridine ⇌ ADP + H+ + UMP | cytosol | 2.7.1.48 | 1423774_._3_._peg_._1446 | -
dUTP:uridine 5'-phosphotransferase | Uridine + dUTP ⇌ H+ + UMP + dUDP | cytosol | 2.7.1.48 | 1423774_._3_._peg_._1446 | -
ITP:uridine 5'-phosphotransferase | ITP + Uridine ⇌ H+ + IDP + UMP | cytosol | 2.7.1.48 | 1423774_._3_._peg_._1446 | -
ITP:cytidine 5'-phosphotransferase | ITP + Cytidine ⇌ CMP + H+ + IDP | cytosol | 2.7.1.48 | 1423774_._3_._peg_._1073 or 1423774_._3_._peg_._1446 | -
dUTP:cytidine 5'-phosphotransferase | dUTP + Cytidine ⇌ CMP + H+ + dUDP | cytosol | 2.7.1.48 | 1423774_._3_._peg_._1446 | -
ATP:dUMP phosphotransferase | ATP + H+ + dUMP ⇌ ADP + dUDP | cytosol | 2.7.4.4, 2.7.4.9 | 1423774_._3_._peg_._2183 or 1423774_._3_._peg_._2701 | -
dGTP:cytidine 5'-phosphotransferase | dGTP + Cytidine ⇌ CMP + H+ + dGDP | cytosol | 2.7.1.48 | 1423774_._3_._peg_._1446 | -
dTTP:cytidine 5'-phosphotransferase | TTP + Cytidine ⇌ CMP + H+ + dTDP | cytosol | 2.7.1.48 | 1423774_._3_._peg_._1446 | -
ATP:dTMP phosphotransferase | ATP + H+ + dTMP ⇌ ADP + dTDP | cytosol | 2.7.4.12, 2.7.4.13, 2.7.4.9 | 1423774_._3_._peg_._636 | -
dATP:cytidine 5'-phosphotransferase | dATP + Cytidine ⇌ CMP + H+ + dADP | cytosol | 2.7.1.48 | 1423774_._3_._peg_._1446 | -
NADPH:oxidized-thioredoxin oxidoreductase | NADPH + H+ + trdox ⇌ NADP + trdrd | cytosol | 1.6.4.5, 1.8.1.9 | 1423774_._3_._peg_._1436 or 1423774_._3_._peg_._2126 | -
2'-Deoxyuridine 5'-triphosphate:oxydized-thioredoxin 2'-oxidoreductase | CTP + trdrd → H2O + dCTP + trdox | cytosol | 1.17.4.2 | 1423774_._3_._peg_._2042 | -
dCTP aminohydrolase (dUMP-forming) | 2 H2O + dCTP ⇌ PPi + NH3 + H+ + dUMP | cytosol | 3.5.4.30 | 1423774_._3_._peg_._75 | -
ATP:deoxyuridine 5'-phosphotransferase | ATP + Deoxyuridine ⇌ ADP + H+ + dUMP | cytosol | 2.7.1.21 | 1423774_._3_._peg_._1302 | -
5,10-Methylenetetrahydrofolate:dUMP C-methyltransferase | 5-10-Methylenetetrahydrofolate + dUMP → dTMP + Dihydrofolate | cytosol | 2.1.1.45 | 1423774_._3_._peg_._1089 | -
ATP:thymidine 5'-phosphotransferase | ATP + Thymidine ⇌ ADP + H+ + dTMP | cytosol | 2.7.1.21 | 1423774_._3_._peg_._1302 | -
2'-Deoxyuridine 5'-triphosphate:oxydized-thioredoxin 2'-oxidoreductase | UTP + trdrd → H2O + dUTP + trdox | cytosol | 1.17.4.2 | 1423774_._3_._peg_._2042 | -
dUTP nucleotidohydrolase | H2O + dUTP → PPi + 2 H+ + dUMP | cytosol | 3.6.1.19, 3.6.1.23 | 1423774_._3_._peg_._613 or 1423774_._3_._peg_._1402 | -
2'-Deoxyuridine 5'-diphosphate:oxidized-thioredoxin 2'-oxidoreductase | UDP + trdrd → H2O + dUDP + trdox | cytosol | 1.17.4.1 | 1423774_._3_._peg_._2705 and 1423774_._3_._peg_._2706 and 1423774_._3_._peg_._2707 | -
Cytosine aminohydrolase | H2O + H+ + Cytosine → NH3 + Uracil | cytosol | 3.5.4.1 | 1423774_._3_._peg_._708 | -
uracil hydro-lyase (adding D-ribose 5-phosphate;pseudouridine-5'-phosphate-forming) | Uracil + ribose-5-phosphate → H2O + Pseudouridine 5'-phosphate | cytosol | 3.2.-.-, 4.2.1.70 | 1423774_._3_._peg_._1017 and 1423774_._3_._peg_._25 | -
UMP:diphosphate phospho-alpha-D-ribosyltransferase | Uracil + PRPP → PPi + H+ + UMP | cytosol | 2.4.2.9 | 1423774_._3_._peg_._1306 and 1423774_._3_._peg_._24 | -
Orotidine-5'-phosphate:diphosphate phospho-alpha-D-ribosyl-transferase | PRPP + Orotate → PPi + H+ + Orotidylic acid | cytosol | 2.4.2.10 | 1423774_._3_._peg_._1617 or 1423774_._3_._peg_._2240 | -
orotidine-5'-phosphate carboxy-lyase (UMP-forming) | H+ + Orotidylic acid → CO2 + UMP | cytosol | 4.1.1.23 | 1423774_._3_._peg_._1616 | -
(S)-Dihydroorotate amidohydrolase | H2O + S-Dihydroorotate ⇌ H+ + N-Carbamoyl-L-aspartate | cytosol | 3.5.2.3 | 1423774_._3_._peg_._1615 | -
GTP:cytidine 5'-phosphotransferase | GTP + Cytidine ⇌ GDP + CMP + H+ | cytosol | 2.7.1.-, 2.7.1.48 | 1423774_._3_._peg_._1446 | -
UTP:L-glutamine amido-ligase (ADP-forming) | H2O + ATP + L-Glutamine + UTP → ADP + Phosphate + L-Glutamate + CTP + 2 H+ | cytosol | 6.3.4.2 | 1423774_._3_._peg_._1114 or 1423774_._3_._peg_._1724 | -
UTP:ammonia ligase(ADP-forming) | ATP + NH3 + UTP ⇌ ADP + Phosphate + CTP + 2 H+ | cytosol | 6.3.4.2 | 1423774_._3_._peg_._1114 or 1423774_._3_._peg_._1724 | -
5-Methylcytosine aminohydrolase | H2O + H+ + 5-Methylcytosine → NH3 + Thymine | cytosol | 3.5.4.1 | 1423774_._3_._peg_._708 | -
hydrogen-carbonate:L-glutamine amido-ligase (ADP-forming, carbamate-phosphorylating) | H2O + 2 ATP + L-Glutamine + H2CO3 → 2 ADP + Phosphate + L-Glutamate + 2 H+ + Carbamoylphosphate | cytosol | 6.3.5.5 | (1423774_._3_._peg_._1789 or 1423774_._3_._peg_._23) and 1423774_._3_._peg_._1788 | -
Carbamoyl-phosphate:L-aspartate carbamoyltransferase | L-Aspartate + Carbamoylphosphate → Phosphate + H+ + N-Carbamoyl-L-aspartate | cytosol | 2.1.3.2 | 1423774_._3_._peg_._1614 | -
ATP:cytidine 5'-phosphotransferase | ATP + Cytidine ⇌ ADP + CMP + H+ | cytosol | 2.7.1.-, 2.7.1.213, 2.7.1.48 | 1423774_._3_._peg_._1446 | -
UTP:cytidine 5'-phosphotransferase | UTP + Cytidine ⇌ UDP + CMP + H+ | cytosol | 2.7.1.48 | 1423774_._3_._peg_._1446 | -
Deoxycytidine aminohydrolase | H2O + H+ + Deoxycytidine → NH3 + Deoxyuridine | cytosol | 3.5.4.14, 3.5.4.5 | 1423774_._3_._peg_._75 or 1423774_._3_._peg_._2176 | -
Cytidine aminohydrolase | H2O + H+ + Cytidine → NH3 + Uridine | cytosol | 3.5.4.5 | 1423774_._3_._peg_._75 or 1423774_._3_._peg_._2176 | -

Genes: 1423774_._3_._peg_._1073, 1423774_._3_._peg_._1446, 1423774_._3_._peg_._2042, 1423774_._3_._peg_._1616, 1423774_._3_._peg_._708, 1423774_._3_._peg_._1617, 1423774_._3_._peg_._2240, 1423774_._3_._peg_._1615, 1423774_._3_._peg_._1302, 1423774_._3_._peg_._1017, 1423774_._3_._peg_._25, 1423774_._3_._peg_._1306, 1423774_._3_._peg_._24, 1423774_._3_._peg_._1114, 1423774_._3_._peg_._1724, 1423774_._3_._peg_._1614, 1423774_._3_._peg_._1789, 1423774_._3_._peg_._23, 1423774_._3_._peg_._1788, 1423774_._3_._peg_._75, 1423774_._3_._peg_._2183, 1423774_._3_._peg_._2701, 1423774_._3_._peg_._2176, 1423774_._3_._peg_._2705, 1423774_._3_._peg_._2706, 1423774_._3_._peg_._2707, 1423774_._3_._peg_._1993, 1423774_._3_._peg_._613, 1423774_._3_._peg_._1402, 1423774_._3_._peg_._636, 1423774_._3_._peg_._1436, 1423774_._3_._peg_._2126, 1423774_._3_._peg_._1089